# Protein modification > lipidation > Cys-linked S-acylation

Organism: Ananas comosus
Source: MapMan bin assignment (PLAZA 5.0)

Protein modification > lipidation > Cys-linked S-acylation > protein S-acyltransferase (3):
Aco008172 LOC109720241 LOC109718517

Identifier: 18.3.3
Parent bin: Protein modification > lipidation
Child terms with annotated genes: Protein modification > lipidation > Cys-linked S-acylation > protein S-acyltransferase (3)
